MapMan bin: Amino acid metabolism > degradation > lysine > bifunctional lysine ketoglutarate reductase and saccharopine dehydrogenase
Species: Salvia bowleyana
Database: MapMan bin assignment (PLAZA 5.0)
Identifier: 4.2.4.1
Parent bin: Amino acid metabolism > degradation > lysine

Genes assigned to this bin (1):
- SalBow6G6057
